Target: Lrp1b
Organism: Mus musculus (translated from human by orthology)
Evidence: text mining, prediction, high-throughput screens or automatic expansion of pathway diagrams; not curated as such by hand
Identifier: A0A0N4SVC8

Text-mined or predicted regulation:
Ar (Androgen receptor) regulates transcription of Lrp1b [HTRIdb, ReMap, DoRothEA confidence D; PMID 20610535]
Transcription factors without a cited paper, each regulates transcription of Lrp1b: Ahr, Arnt, Eomes, Gtf2b, Hoxb13, Nme2, Onecut1, Otx2, Pax8, Pou4f2, Satb1, Six2, Sox11, Twist1 [ReMap, DoRothEA confidence D]; Bach1, Mafk [HOCOMOCO, ReMap, DoRothEA confidence C]; Cebpa, Ctcf, E2f1, Egr1, Hnf4a, Prdm14, Runx1, Stat1, Tal1, Tfap2c [PAZAR, DoRothEA confidence D]; Cebpb [JASPAR, ReMap, DoRothEA confidence C]; Esr1, Foxa1, Gata2, Gata3, Sox2 [PAZAR, ReMap, DoRothEA confidence B]; Maff [HOCOMOCO, JASPAR, ReMap, DoRothEA confidence C]